EMBL GEMs Chryseobacterium aquaticum KCTC 12483: Folate Metabolism
Organism: Chryseobacterium aquaticum KCTC 12483
8 reactions and 5 genes.
The model file names no subsystems; reactions are grouped by the subsystem or pathway that their identifiers have in BiGG, VMH, KEGG or MetaCyc, so a group may be only a fragment of its pathway.

reaction | equation | compartment | EC | gene rule | PMID
Formate-tetrahydrofolate ligase | ATP + Formate + 5,6,7,8-Tetrahydrofolate -> 10-Formyltetrahydrofolate + ADP + Phosphate | cytosol | 6.3.4.3 | WP_050377698.1 | -
Methenyltetrahydrofolate cyclohydrolase | H2O + 5,10-Methenyltetrahydrofolate <-> 10-Formyltetrahydrofolate + H+ | cytosol | 3.5.4.9 | WP_050377698.1 | -
Glycolaldehyde dehydrogenase | Glycolaldehyde + H2O + NAD+ -> Glycolate + 2 H+ + NADH | cytosol | 1.2.1.21 | - | -
2-amino-4-hydroxy-6-hydroxymethyldihydropteridine diphosphokinase | ATP + 2 Amino 4 hydroxy 6 hydroxymethyl 7 8 dihydropteridine -> AMP + H+ + 2 Amino 4 hydroxy 6 hydroxymethyl 7 8 dihydropteridine diphosphate | cytosol | - | WP_056012540.1 | -
Dihydropteroate synthase | 4-Aminobenzoate + 2 Amino 4 hydroxy 6 hydroxymethyl 7 8 dihydropteridine diphosphate -> Dihydropteroate + Diphosphate | cytosol | 2.5.1.15 | WP_082171156.1 | -
Methylenetetrahydrofolate dehydrogenase (NADP) | 5,10-Methylenetetrahydrofolate + NADP+ <-> 5,10-Methenyltetrahydrofolate + NADPH | cytosol | 1.5.1.5 | WP_050377698.1 | -
Tetrahydrofolate aminomethyltransferase | H2O + 5,10-Methenyltetrahydrofolate -> 5-Formyltetrahydrofolate + H+ | cytosol | 2.1.2.10 | WP_056010415.1 | -
Aminomethyltransferase | 5-Formyltetrahydrofolate + H+ -> H2O + 5,10-Methenyltetrahydrofolate | cytosol | 2.1.2.10 | WP_056012113.1 | -